Galactose metabolism in Micromonospora haikouensis

Class: Carbohydrate metabolism. Proteins placed by automatic annotation (unreviewed entries).

Member: galactokinase (EC 2.7.1.6). Genes: galK (TK50_05875, A0A0D0VWI3)
  alpha-D-galactose + ATP = alpha-D-galactose 1-phosphate + ADP + H(+) [RHEA:13553]
Member: UDP-glucose--hexose-1-phosphate uridylyltransferase (EC 2.7.7.12). Genes: TK50_19545 (A0A0D0X0V0)
  alpha-D-galactose 1-phosphate + UDP-alpha-D-glucose = alpha-D-glucose 1-phosphate + UDP-alpha-D-galactose [RHEA:13989]
Member: UDP-glucose 4-epimerase (EC 5.1.3.2). Genes: TK50_05880 (A0A0D0X2D5)
  UDP-alpha-D-glucose = UDP-alpha-D-galactose [RHEA:22168]
